1,6-anhydro-N-acetylmuramate degradation in Nonomuraea montanisoli

Class: Amino-sugar metabolism. Proteins placed by automatic annotation (unreviewed entries).

Member: anhydro-N-acetylmuramic acid kinase (EC 2.7.1.170). Genes: anmK (HTZ77_02495, A0A7Y6M1D6)
  1,6-anhydro-N-acetyl-beta-muramate + ATP + H2O = N-acetyl-D-muramate 6-phosphate + ADP + H(+) [RHEA:24952]
